# UCN2
Organism: Sus scrofa

Receptors in cell-cell communication lists:
CRHR1: listed by ConnectomeDB2025; inferred from the human pair; PMID 11416224
CRHR2: listed by ConnectomeDB2025; inferred from the human pair; PMID 11226328, 11329063, 11416224, 15450949